Organism: Armatimonas rosea. Proteins placed by automatic annotation (unreviewed entries).

Other members. Genes: efp (HNQ39_003903, A0A7W9SU56)

Pathway: polypeptide chain elongation (protein biosynthesis) in Armatimonas rosea.
